Organism: Marinithermus hydrothermalis DSM 14884, genome GCF_000195335.1 (Deinococcota); 5 of 8 orthologous groups of one pathway present.

- PlsC, 1-acyl-sn-glycerol-3-phosphate acyltransferase (COG0204; EC 2.3.1.51): MARKY_RS02170 (WP_148230390.1, 237 aa)
- CdsA, CDP-diglyceride synthetase (COG0575; EC 2.7.7.41): MARKY_RS05975 (WP_013703981.1, 273 aa)
- Cls, Phosphatidylserine/phosphatidylglycerophosphate/cardiolipin synthase (COG1502; EC 2.7.8.8): MARKY_RS02400 (WP_013703273.1, 367 aa)
- PgsA, Phosphatidylglycerophosphate synthase (COG0558; EC 2.7.8.5): MARKY_RS03695 (WP_013703529.1, 276 aa)
- PgpB, Membrane-associated phospholipid phosphatase (COG0671; EC 3.1.3.27): MARKY_RS02155 (WP_013703230.1, 274 aa)
Not found in this genome: PlsB (COG2937), Psd (COG0688), PgpA (COG1267)

Pathway or system: Phospholipid biosynthesis.
